Target: Psme3
Organism: Rattus norvegicus (translated from human by orthology)
Identifier: A0A8I5ZP59

Regulation collected from pathway and interaction resources:
A0A0G2K8L3 activates Psme3 [PhosphoSite, REACH, SIGNOR, iPTMnet; PMID 25361978]
Signalling regulators without a cited paper, each activates Psme3: A0A8I5ZN08, A0A8I6A4N8, A0A8I6AEQ7, A0A8I6ANZ6, A6KRA3, Ifna1, Ifna4l1, LOC120103158, LOC120103159, LOC120103164, Lta [Wang]; Ifng, Tnf [KEGG]
Signalling regulators without a cited paper, each inhibits Psme3: Snca [Wang]
Smad3 (SMAD family member 3) induces transcription of Psme3 [ExTRI, NTNU.Curated; PMID 24157709]
Tp53 (Cellular tumor antigen p53) induces transcription of Psme3 [ExTRI, NTNU.Curated; PMID 24157709]
Binding partners, no direction known: A0A023IKC9 [HINT, Wang; PMID 30833792, 33961781]; A0A0G2JVK3 [HuRI, IntAct; PMID 24722188, 25416956, 27107012, 32296183]; A0A8I5ZTB7 [HuRI, IntAct; PMID 25416956, 32296183]; A0A8I6G5V3 [HINT, HPRD, IntAct, SPIKE; PMID 18309296, 21084564]; A6HKM0 [HINT, HuRI, IntAct; PMID 33961781, 32296183]; A6KFY7 [HuRI, IntAct; PMID 21516116, 25416956, 27107012, 32296183]; A6KSA3 [HPRD, SPIKE; PMID 16169070, 16713569]; Adap1 [HPRD, SPIKE; PMID 16169070, 16713569]; Atn1 [HPRD, SPIKE; PMID 16713569]; Bbs2 [HPRD, HuRI, InnateDB, IntAct, SPIKE; PMID 16189514, 25416956, 32296183, 16713569]; Coil [HINT, HPRD, HuRI, IntAct, Lit-BM-17, SPIKE; PMID 33961781, 35271311, 16713569, 32296183, 26186194]; Fxr2 [HPRD, SPIKE; PMID 16189514, 16713569]; Hspa5 [HPRD, SPIKE; PMID 16169070, 16713569]; Itpkb [HPRD, SPIKE; PMID 16189514, 16713569]; Kansl1 [HPRD, SPIKE; PMID 16189514]; Ntaq1 [HuRI, IntAct; PMID 27107012, 32296183]; Nudt18 [HPRD, SPIKE; PMID 16189514, 17145710]; Pfdn5 [HuRI, IntAct; PMID 25416956, 32296183]; Psma5 [HINT, Wang; PMID 33961781, 35271311]; Psma7 [HINT, Wang; PMID 33961781, 35271311]; Psmb7 [HINT, Wang; PMID 33961781, 35271311]; Psme3 [BioGRID, HINT, HPRD, HuRI, IntAct, Lit-BM-17; PMID 30602418, 35932807, 9325261, 16189514, 16169070, 25416956, 27107012, 32296183, 23612972]; Tbxa2r [HINT, Lit-BM-17; PMID 17202780, 17499743]; Tnfaip8l1 [HuRI, IntAct; PMID 25416956, 32296183]; Tp53 [HINT, HPRD, SPIKE; PMID 18309296, 21084564]; Wdr25 [HPRD, HuRI, SPIKE; PMID 16189514]